MapMan bin: Cell wall organisation > hemicellulose > xylan > modification and degradation > O-acetyltransferase (RWA)
Species: Triticum turgidum
Database: MapMan bin assignment (PLAZA 5.0)
Identifier: 21.2.2.2.1
Parent bin: Cell wall organisation > hemicellulose > xylan > modification and degradation

Genes assigned to this bin (5):
TRITD4Av1G059400, TRITD4Bv1G190640, TRITD4Bv1G113110, TRITD1Bv1G219880, TRITD1Av1G222470
